Terpenoid biosynthesis in Corynespora cassiicola Philippines

Class: Secondary metabolite biosynthesis. Proteins placed by automatic annotation (unreviewed entries).

Member: 4-hydroxybenzoate polyprenyltransferase (EC 2.5.1.39). Genes: BS50DRAFT_529848 (A0A2T2NEP8)
  an all-trans-polyprenyl diphosphate + 4-hydroxybenzoate = a 4-hydroxy-3-(all-trans-polyprenyl)benzoate + diphosphate [RHEA:44504]
